PpGpp biosynthesis in Acinetobacter lanii

Class: Purine metabolism. Proteins placed by automatic annotation (unreviewed entries).

Sub-pathway: ppGpp from GDP
Step 1 of 1: guanosine-3',5'-bis(diphosphate) 3'-diphosphatase (EC 3.1.7.2). Genes: G8D99_13825 (A0A6G8S7S6)
  guanosine 3',5'-bis(diphosphate) + H2O = GDP + diphosphate + H(+) [RHEA:14253]
